Threonine and Lysine Metabolism in Myxococcus stipitatus DSM 14675
Subsystem of EMBL GEMs Myxococcus stipitatus DSM 14675, a genome-scale metabolic model of Myxococcus stipitatus DSM 14675. It holds 11 reactions and 20 genes.
The model file names no subsystems; reactions are grouped by the subsystem or pathway that their identifiers have in BiGG, VMH, KEGG or MetaCyc, so a group may be only a fragment of its pathway.

1. Aspartate kinase, EC 2.7.2.4
   L-Aspartate + ATP <=> 4-Phospho-L-aspartate + ADP  (cytosol)
   Genes: WP_015348202.1 or WP_015350895.1 or WP_044900557.1

2. Aspartate-semialdehyde dehydrogenase, EC 1.2.1.11
   L-Aspartate 4-semialdehyde + NADP+ + Phosphate <=> 4-Phospho-L-aspartate + H+ + NADPH  (cytosol)
   Genes: WP_015348528.1

3. L-allo-threonine dehydrogenase, EC 1.1.1.381
   L-Allo-threonine + NADP+ <=> L-2-Amino-3-oxobutanoate + H+ + NADPH  (cytosol)
   Genes: WP_015347847.1 or WP_015352985.1

4. Homoserine dehydrogenase (NADPH), EC 1.1.1.3
   L-Homoserine + NADP+ <=> L-Aspartate 4-semialdehyde + H+ + NADPH  (cytosol)
   Genes: WP_015348202.1

5. Dihydrodipicolinate synthase
   L-Aspartate 4-semialdehyde + Pyruvate => 2,3-Dihydrodipicolinate + H+ + 2 H2O  (cytosol)
   Genes: WP_015346407.1 or WP_015352073.1

6. Dihydrodipicolinate reductase (NADPH), EC 1.3.1.26
   2,3-Dihydrodipicolinate + H+ + NADPH => NADP+ + 2,3,4,5-Tetrahydrodipicolinate  (cytosol)
   Genes: WP_015350667.1 or WP_015352072.1

7. Tetrahydrodipicolinate succinylase, EC 2.3.1.117
   H2O + Succinyl-CoA + 2,3,4,5-Tetrahydrodipicolinate => CoA + N-Succinyl-2-L-amino-6-oxoheptanedioate  (cytosol)
   Genes: WP_015348791.1 or WP_015352917.1

8. Succinyldiaminopimelate transaminase, EC 2.6.1.17
   2-Oxoglutarate + N-Succinyl-LL-2,6-diaminoheptanedioate <=> L-Glutamate + N-Succinyl-2-L-amino-6-oxoheptanedioate  (cytosol)
   Genes: WP_015349746.1 or WP_044280713.1

9. Succinyl-diaminopimelate desuccinylase, EC 3.5.1.18
   H2O + N-Succinyl-LL-2,6-diaminoheptanedioate => LL-2,6-Diaminoheptanedioate + Succinate  (cytosol)
   Genes: WP_015352913.1 or WP_015353184.1 or WP_052351160.1

10. Diaminopimelate epimerase, EC 5.1.1.7
   LL-2,6-Diaminoheptanedioate <=> Meso-2,6-Diaminoheptanedioate  (cytosol)
   Genes: WP_015351079.1

11. Diaminopimelate decarboxylase, EC 4.1.1.20
   Meso-2,6-Diaminoheptanedioate + H+ => CO2 + L-Lysine  (cytosol)
   Genes: WP_015348304.1 or WP_015352074.1

Genes: WP_015348528.1, WP_015348202.1, WP_015350895.1, WP_044900557.1, WP_015347847.1, WP_015352985.1, WP_015348304.1, WP_015352074.1, WP_015351079.1, WP_015350667.1, WP_015352072.1, WP_015346407.1, WP_015352073.1, WP_015352913.1, WP_015353184.1, WP_052351160.1, WP_015349746.1, WP_044280713.1, WP_015348791.1, WP_015352917.1